Pathway: Peroxisome - Rosistilla carotiformis
KEGG pathway rcf04146
Organism: Rosistilla carotiformis (Prokaryotes > Bacteria > Planctomycetota > Rosistilla)
Genes are placed on KEGG's reference pathway by orthology. The organism may not use every step.
Only part of this genome's gene assignments is listed here.
Class: Cellular Processes > Transport and catabolism

Peroxisomes are essential organelles that play a key role in redox signalling and lipid homeostasis. They contribute to many crucial metabolic processes such as fatty acid oxidation, biosynthesis of ether lipids and free radical detoxification. The biogenesis of peroxisomes starts with the early peroxins PEX3, PEX16 and PEX19 and proceeds via several steps. The import of membrane proteins into peroxisomes needs PEX19 for recognition, targeting and insertion via docking at PEX3. Matrix proteins in the cytosol are recognized by peroxisomal targeting signals (PTS) and transported to the docking complex at the peroxisomal membrane. Peroxisomes' deficiencies lead to severe and often fatal inherited peroxisomal disorders (PD). PDs are usually classified in two groups. The first group is disorders of peroxisome biogenesis which include Zellweger syndrome, and the second group is single peroxisomal enzyme deficiencies.

Genes:
* icd (Poly24_10210): Isocitrate dehydrogenase [NADP] [K00031; EC 1.1.1.42]
* Poly24_18790: D-amino acid dehydrogenase small subunit [K00273; EC 1.4.3.3]
* pucG (Poly24_52870): Purine catabolism protein PucG [K00830; EC 2.6.1.44, 2.6.1.45, 2.6.1.51]
* lcfB_1 (Poly24_21560): Long-chain-fatty-acid--CoA ligase [K01897; EC 6.2.1.3]
* lcfB_4 (Poly24_37460): Long-chain-fatty-acid--CoA ligase [K01897; EC 6.2.1.3]
* lcfB_5 (Poly24_39110): Long-chain-fatty-acid--CoA ligase [K01897; EC 6.2.1.3]
* katE (Poly24_16950): Catalase C [K03781; EC 1.11.1.6]
* katA (Poly24_34220): Catalase [K03781; EC 1.11.1.6]
* sodA (Poly24_05250): Superoxide dismutase [Mn] [K04564; EC 1.15.1.1]
* sodC (Poly24_55120): Superoxide dismutase [Cu-Zn] precursor [K04565; EC 1.15.1.1]
